Organism: Sphingobacterium haloxyli. Proteins placed by automatic annotation (unreviewed entries).

Sub-pathway: 5-aminolevulinate from L-glutamyl-tRNA(Glu)
Step 1 of 2: glutamyl-tRNA reductase (EC 1.2.1.70). Genes: hemA (C5745_14265, A0A2S9J220)
  (S)-4-amino-5-oxopentanoate + tRNA(Glu) + NADP(+) = L-glutamyl-tRNA(Glu) + NADPH + H(+) [RHEA:12344]
Step 2 of 2: glutamate-1-semialdehyde 2,1-aminomutase (EC 5.4.3.8). Genes: hemL (C5745_14250, A0A2S9J1X6)
  (S)-4-amino-5-oxopentanoate = 5-aminolevulinate [RHEA:14265]

Sub-pathway: coproporphyrinogen-III from 5-aminolevulinate
Step 1 of 4: porphobilinogen synthase (EC 4.2.1.24). Genes: C5745_14255 (A0A2S9J1Y2)
  2 5-aminolevulinate = porphobilinogen + 2 H2O + H(+) [RHEA:24064]
Step 4 of 4: uroporphyrinogen decarboxylase (EC 4.1.1.37). Genes: hemE (C5745_08610, A0A2S9J5D4)
  uroporphyrinogen III + 4 H(+) = coproporphyrinogen III + 4 CO2 [RHEA:19865]

Sub-pathway: protoporphyrinogen-IX from coproporphyrinogen-III (AdoMet route)
Step 1 of 1: coproporphyrinogen dehydrogenase (EC 1.3.98.3). Genes: hemN (C5745_17955, A0A2S9IYI2)
  coproporphyrinogen III + 2 S-adenosyl-L-methionine = protoporphyrinogen IX + 2 5'-deoxyadenosine + 2 L-methionine + 2 CO2 [RHEA:15425]

Sub-pathway: protoporphyrin-IX from protoporphyrinogen-IX
Step 1 of 1. Genes: hemJ (C5745_08605, A0A2S9J578)
  protoporphyrinogen IX + 3 A = protoporphyrin IX + 3 AH2 [RHEA:62000]

Pathway: protoporphyrin-IX biosynthesis (porphyrin-containing compound metabolism) in Sphingobacterium haloxyli.
